Pentose and glucuronate interconversion in Jejuibacter calystegiae

Class: Carbohydrate metabolism. Proteins placed by automatic annotation (unreviewed entries).

Member: tagaturonate reductase (EC 1.1.1.58). Genes: uxaB (FEM41_17225, A0A4P8YMI2)
  D-altronate + NAD(+) = keto-D-tagaturonate + NADH + H(+) [RHEA:17813]
Member: mannonate dehydratase (EC 4.2.1.8). Genes: uxuA (FEM41_12510, A0A4P8YJZ1), uxuA (FEM41_21965, A0A4P8YMP1)
  D-mannonate = 2-dehydro-3-deoxy-D-gluconate + H2O [RHEA:20097]
Member: glucuronate isomerase (EC 5.3.1.12). Genes: uxaC (FEM41_02505, A0A4P8YFH0)
  aldehydo-D-galacturonate = keto-D-tagaturonate [RHEA:27702]
  D-glucuronate = D-fructuronate [RHEA:13049]
